AGORA2 Flavonifractor plautii ERR1022420: Transport, extracellular (part 1 of 3)
Organism: Flavonifractor plautii ERR1022420
147 reactions and 257 genes.

1. meso-2,6-Diaminoheptanedioate transport via proton symport, reversible
   meso-2,6-Diaminoheptanedioate [extracellular space] + H+ [extracellular space] <=> meso-2,6-Diaminoheptanedioate [cytosol] + H+ [cytosol]

2. 3-Hydroxyphenylacetate transport in via proton symport reversible
   3-Hydroxyphenylacetate [extracellular space] + H+ [extracellular space] <=> 3-Hydroxyphenylacetate [cytosol] + H+ [cytosol]

3. (3,4-dihydroxyphenyl)acetate transport in via proton symport reversible
   (3,4-dihydroxyphenyl)acetate [extracellular space] + H+ [extracellular space] <=> (3,4-dihydroxyphenyl)acetate [cytosol] + H+ [cytosol]

4. Acetoacetate Transport via Proton Symport
   Acetoacetate [extracellular space] + H+ [extracellular space] <=> Acetoacetate [cytosol] + H+ [cytosol]
   Genes: ERR1022420.contigs.RAST.CDS.6375 or ERR1022420.contigs.RAST.CDS.2546 or ERR1022420.contigs.RAST.CDS.5826 or ERR1022420.contigs.RAST.CDS.2547 or ERR1022420.contigs.RAST.CDS.2370

5. Acetaldehyde Reversible Transport
   Acetaldehyde [extracellular space] <=> Acetaldehyde [cytosol]

6. N-Acetyl-D-glucosamine transport via PEP:Pyr PTS, EC 2.7.1.69
   N-acetyl-D-glucosamine [extracellular space] + Phosphoenolpyruvate [cytosol] => N-acetyl-D-glucosamine 6-phosphate(2-) [cytosol] + Pyruvate [cytosol]
   Genes: unknown genes and ERR1022420.contigs.RAST.CDS.2388

7. acetate transporter
   Acetate [extracellular space] <=> Acetate [cytosol]

8. Adenosylcobalamin transport via ABC system
   Adenosylcobalamin [extracellular space] + ATP [cytosol] + H2O [cytosol] => Adenosylcobalamin [cytosol] + ADP [cytosol] + H+ [cytosol] + phosphate [cytosol]
   Genes: (ERR1022420.contigs.RAST.CDS.4543 or ERR1022420.contigs.RAST.CDS.2624 or ERR1022420.contigs.RAST.CDS.7163 or ERR1022420.contigs.RAST.CDS.1343) and (ERR1022420.contigs.RAST.CDS.1218 or ERR1022420.contigs.RAST.CDS.2623) and (ERR1022420.contigs.RAST.CDS.4544 or ERR1022420.contigs.RAST.CDS.2625 or ERR1022420.contigs.RAST.CDS.1344)

9. L-alanyl-L-aspartate transport via ABC system
   L-alanyl-L-aspartate [extracellular space] + ATP [cytosol] + H2O [cytosol] => ADP [cytosol] + L-alanyl-L-aspartate [cytosol] + H+ [cytosol] + phosphate [cytosol]
   Genes: (ERR1022420.contigs.RAST.CDS.5031 or ERR1022420.contigs.RAST.CDS.4859 or ERR1022420.contigs.RAST.CDS.5060 or ERR1022420.contigs.RAST.CDS.7801 or ERR1022420.contigs.RAST.CDS.5852 or ERR1022420.contigs.RAST.CDS.4721 or ERR1022420.contigs.RAST.CDS.6400 or ERR1022420.contigs.RAST.CDS.1206 or ERR1022420.contigs.RAST.CDS.3928 or ERR1022420.contigs.RAST.CDS.5388 or ERR1022420.contigs.RAST.CDS.5059 or ERR1022420.contigs.RAST.CDS.5389 or ERR1022420.contigs.RAST.CDS.1362 or ERR1022420.contigs.RAST.CDS.3875) or (ERR1022420.contigs.RAST.CDS.4723 or ERR1022420.contigs.RAST.CDS.5854 or ERR1022420.contigs.RAST.CDS.1208 or ERR1022420.contigs.RAST.CDS.1364 or ERR1022420.contigs.RAST.CDS.7803 or ERR1022420.contigs.RAST.CDS.5033) or (ERR1022420.contigs.RAST.CDS.1363 or ERR1022420.contigs.RAST.CDS.4855 or ERR1022420.contigs.RAST.CDS.5853 or ERR1022420.contigs.RAST.CDS.1989 or ERR1022420.contigs.RAST.CDS.5387 or ERR1022420.contigs.RAST.CDS.7802 or ERR1022420.contigs.RAST.CDS.3876 or ERR1022420.contigs.RAST.CDS.6399 or ERR1022420.contigs.RAST.CDS.4722 or ERR1022420.contigs.RAST.CDS.5032 or ERR1022420.contigs.RAST.CDS.1207 or ERR1022420.contigs.RAST.CDS.3927) or (ERR1022420.contigs.RAST.CDS.3879 or ERR1022420.contigs.RAST.CDS.1501 or ERR1022420.contigs.RAST.CDS.6396 or ERR1022420.contigs.RAST.CDS.3864 or ERR1022420.contigs.RAST.CDS.4059 or ERR1022420.contigs.RAST.CDS.1992) or (ERR1022420.contigs.RAST.CDS.5030 or ERR1022420.contigs.RAST.CDS.5851 or ERR1022420.contigs.RAST.CDS.4725 or ERR1022420.contigs.RAST.CDS.5014 or ERR1022420.contigs.RAST.CDS.704 or ERR1022420.contigs.RAST.CDS.1210 or ERR1022420.contigs.RAST.CDS.1211 or ERR1022420.contigs.RAST.CDS.1366 or ERR1022420.contigs.RAST.CDS.3924 or ERR1022420.contigs.RAST.CDS.4856 or ERR1022420.contigs.RAST.CDS.7799 or ERR1022420.contigs.RAST.CDS.5384 or ERR1022420.contigs.RAST.CDS.1212)

10. L-alanyl-L-glutamine transport via ABC system
   L-alanyl-L-glutamine [extracellular space] + ATP [cytosol] + H2O [cytosol] => ADP [cytosol] + L-alanyl-L-glutamine [cytosol] + H+ [cytosol] + phosphate [cytosol]
   Genes: (ERR1022420.contigs.RAST.CDS.1362 or ERR1022420.contigs.RAST.CDS.5059 or ERR1022420.contigs.RAST.CDS.5389 or ERR1022420.contigs.RAST.CDS.3875 or ERR1022420.contigs.RAST.CDS.3928 or ERR1022420.contigs.RAST.CDS.5388 or ERR1022420.contigs.RAST.CDS.5852 or ERR1022420.contigs.RAST.CDS.7801 or ERR1022420.contigs.RAST.CDS.4721 or ERR1022420.contigs.RAST.CDS.6400 or ERR1022420.contigs.RAST.CDS.1206 or ERR1022420.contigs.RAST.CDS.5031 or ERR1022420.contigs.RAST.CDS.5060 or ERR1022420.contigs.RAST.CDS.4859) or (ERR1022420.contigs.RAST.CDS.5033 or ERR1022420.contigs.RAST.CDS.7803 or ERR1022420.contigs.RAST.CDS.5854 or ERR1022420.contigs.RAST.CDS.1364 or ERR1022420.contigs.RAST.CDS.1208 or ERR1022420.contigs.RAST.CDS.4723) or (ERR1022420.contigs.RAST.CDS.6399 or ERR1022420.contigs.RAST.CDS.3876 or ERR1022420.contigs.RAST.CDS.5032 or ERR1022420.contigs.RAST.CDS.4722 or ERR1022420.contigs.RAST.CDS.1207 or ERR1022420.contigs.RAST.CDS.4855 or ERR1022420.contigs.RAST.CDS.1363 or ERR1022420.contigs.RAST.CDS.5853 or ERR1022420.contigs.RAST.CDS.1989 or ERR1022420.contigs.RAST.CDS.5387 or ERR1022420.contigs.RAST.CDS.7802 or ERR1022420.contigs.RAST.CDS.3927) or (ERR1022420.contigs.RAST.CDS.3879 or ERR1022420.contigs.RAST.CDS.1501 or ERR1022420.contigs.RAST.CDS.1992 or ERR1022420.contigs.RAST.CDS.4059 or ERR1022420.contigs.RAST.CDS.3864 or ERR1022420.contigs.RAST.CDS.6396) or (ERR1022420.contigs.RAST.CDS.1212 or ERR1022420.contigs.RAST.CDS.5384 or ERR1022420.contigs.RAST.CDS.7799 or ERR1022420.contigs.RAST.CDS.3924 or ERR1022420.contigs.RAST.CDS.4856 or ERR1022420.contigs.RAST.CDS.1211 or ERR1022420.contigs.RAST.CDS.1366 or ERR1022420.contigs.RAST.CDS.704 or ERR1022420.contigs.RAST.CDS.1210 or ERR1022420.contigs.RAST.CDS.5014 or ERR1022420.contigs.RAST.CDS.5030 or ERR1022420.contigs.RAST.CDS.5851 or ERR1022420.contigs.RAST.CDS.4725)

11. L-alanyl-L-glutamate transport via ABC system
   L-alanyl-L-glutamate [extracellular space] + ATP [cytosol] + H2O [cytosol] => ADP [cytosol] + L-alanyl-L-glutamate [cytosol] + H+ [cytosol] + phosphate [cytosol]
   Genes: (ERR1022420.contigs.RAST.CDS.5852 or ERR1022420.contigs.RAST.CDS.7801 or ERR1022420.contigs.RAST.CDS.6400 or ERR1022420.contigs.RAST.CDS.1206 or ERR1022420.contigs.RAST.CDS.4721 or ERR1022420.contigs.RAST.CDS.5031 or ERR1022420.contigs.RAST.CDS.5060 or ERR1022420.contigs.RAST.CDS.4859 or ERR1022420.contigs.RAST.CDS.1362 or ERR1022420.contigs.RAST.CDS.5389 or ERR1022420.contigs.RAST.CDS.5059 or ERR1022420.contigs.RAST.CDS.3875 or ERR1022420.contigs.RAST.CDS.3928 or ERR1022420.contigs.RAST.CDS.5388) or (ERR1022420.contigs.RAST.CDS.4723 or ERR1022420.contigs.RAST.CDS.1364 or ERR1022420.contigs.RAST.CDS.5854 or ERR1022420.contigs.RAST.CDS.1208 or ERR1022420.contigs.RAST.CDS.7803 or ERR1022420.contigs.RAST.CDS.5033) or (ERR1022420.contigs.RAST.CDS.3927 or ERR1022420.contigs.RAST.CDS.7802 or ERR1022420.contigs.RAST.CDS.5387 or ERR1022420.contigs.RAST.CDS.1989 or ERR1022420.contigs.RAST.CDS.5853 or ERR1022420.contigs.RAST.CDS.4855 or ERR1022420.contigs.RAST.CDS.1363 or ERR1022420.contigs.RAST.CDS.1207 or ERR1022420.contigs.RAST.CDS.5032 or ERR1022420.contigs.RAST.CDS.4722 or ERR1022420.contigs.RAST.CDS.6399 or ERR1022420.contigs.RAST.CDS.3876) or (ERR1022420.contigs.RAST.CDS.3879 or ERR1022420.contigs.RAST.CDS.1501 or ERR1022420.contigs.RAST.CDS.3864 or ERR1022420.contigs.RAST.CDS.6396 or ERR1022420.contigs.RAST.CDS.1992 or ERR1022420.contigs.RAST.CDS.4059) or (ERR1022420.contigs.RAST.CDS.4725 or ERR1022420.contigs.RAST.CDS.5851 or ERR1022420.contigs.RAST.CDS.5030 or ERR1022420.contigs.RAST.CDS.1210 or ERR1022420.contigs.RAST.CDS.704 or ERR1022420.contigs.RAST.CDS.5014 or ERR1022420.contigs.RAST.CDS.1211 or ERR1022420.contigs.RAST.CDS.1366 or ERR1022420.contigs.RAST.CDS.4856 or ERR1022420.contigs.RAST.CDS.3924 or ERR1022420.contigs.RAST.CDS.7799 or ERR1022420.contigs.RAST.CDS.1212 or ERR1022420.contigs.RAST.CDS.5384)

12. L-alanylglycine transport via ABC system
   L-alanylglycine [extracellular space] + ATP [cytosol] + H2O [cytosol] => ADP [cytosol] + L-alanylglycine [cytosol] + H+ [cytosol] + phosphate [cytosol]
   Genes: (ERR1022420.contigs.RAST.CDS.5852 or ERR1022420.contigs.RAST.CDS.7801 or ERR1022420.contigs.RAST.CDS.1206 or ERR1022420.contigs.RAST.CDS.6400 or ERR1022420.contigs.RAST.CDS.4721 or ERR1022420.contigs.RAST.CDS.5031 or ERR1022420.contigs.RAST.CDS.5060 or ERR1022420.contigs.RAST.CDS.4859 or ERR1022420.contigs.RAST.CDS.1362 or ERR1022420.contigs.RAST.CDS.5059 or ERR1022420.contigs.RAST.CDS.5389 or ERR1022420.contigs.RAST.CDS.3875 or ERR1022420.contigs.RAST.CDS.3928 or ERR1022420.contigs.RAST.CDS.5388) or (ERR1022420.contigs.RAST.CDS.4723 or ERR1022420.contigs.RAST.CDS.1208 or ERR1022420.contigs.RAST.CDS.5854 or ERR1022420.contigs.RAST.CDS.1364 or ERR1022420.contigs.RAST.CDS.7803 or ERR1022420.contigs.RAST.CDS.5033) or (ERR1022420.contigs.RAST.CDS.1207 or ERR1022420.contigs.RAST.CDS.4722 or ERR1022420.contigs.RAST.CDS.5032 or ERR1022420.contigs.RAST.CDS.6399 or ERR1022420.contigs.RAST.CDS.3876 or ERR1022420.contigs.RAST.CDS.5387 or ERR1022420.contigs.RAST.CDS.7802 or ERR1022420.contigs.RAST.CDS.1989 or ERR1022420.contigs.RAST.CDS.5853 or ERR1022420.contigs.RAST.CDS.1363 or ERR1022420.contigs.RAST.CDS.4855 or ERR1022420.contigs.RAST.CDS.3927) or (ERR1022420.contigs.RAST.CDS.3879 or ERR1022420.contigs.RAST.CDS.1501 or ERR1022420.contigs.RAST.CDS.1992 or ERR1022420.contigs.RAST.CDS.4059 or ERR1022420.contigs.RAST.CDS.3864 or ERR1022420.contigs.RAST.CDS.6396) or (ERR1022420.contigs.RAST.CDS.1366 or ERR1022420.contigs.RAST.CDS.1211 or ERR1022420.contigs.RAST.CDS.5851 or ERR1022420.contigs.RAST.CDS.5030 or ERR1022420.contigs.RAST.CDS.4725 or ERR1022420.contigs.RAST.CDS.5014 or ERR1022420.contigs.RAST.CDS.704 or ERR1022420.contigs.RAST.CDS.1210 or ERR1022420.contigs.RAST.CDS.7799 or ERR1022420.contigs.RAST.CDS.5384 or ERR1022420.contigs.RAST.CDS.1212 or ERR1022420.contigs.RAST.CDS.4856 or ERR1022420.contigs.RAST.CDS.3924)

13. L-alanyl-L-histidine transport via ABC system
   L-alanyl-L-histidine [extracellular space] + ATP [cytosol] + H2O [cytosol] => ADP [cytosol] + L-alanyl-L-histidine [cytosol] + H+ [cytosol] + phosphate [cytosol]
   Genes: (ERR1022420.contigs.RAST.CDS.5852 or ERR1022420.contigs.RAST.CDS.7801 or ERR1022420.contigs.RAST.CDS.4721 or ERR1022420.contigs.RAST.CDS.6400 or ERR1022420.contigs.RAST.CDS.1206 or ERR1022420.contigs.RAST.CDS.5031 or ERR1022420.contigs.RAST.CDS.5060 or ERR1022420.contigs.RAST.CDS.4859 or ERR1022420.contigs.RAST.CDS.1362 or ERR1022420.contigs.RAST.CDS.5059 or ERR1022420.contigs.RAST.CDS.5389 or ERR1022420.contigs.RAST.CDS.3875 or ERR1022420.contigs.RAST.CDS.3928 or ERR1022420.contigs.RAST.CDS.5388) or (ERR1022420.contigs.RAST.CDS.5033 or ERR1022420.contigs.RAST.CDS.7803 or ERR1022420.contigs.RAST.CDS.1208 or ERR1022420.contigs.RAST.CDS.5854 or ERR1022420.contigs.RAST.CDS.1364 or ERR1022420.contigs.RAST.CDS.4723) or (ERR1022420.contigs.RAST.CDS.3927 or ERR1022420.contigs.RAST.CDS.4722 or ERR1022420.contigs.RAST.CDS.5032 or ERR1022420.contigs.RAST.CDS.3876 or ERR1022420.contigs.RAST.CDS.6399 or ERR1022420.contigs.RAST.CDS.1207 or ERR1022420.contigs.RAST.CDS.5853 or ERR1022420.contigs.RAST.CDS.4855 or ERR1022420.contigs.RAST.CDS.1363 or ERR1022420.contigs.RAST.CDS.7802 or ERR1022420.contigs.RAST.CDS.5387 or ERR1022420.contigs.RAST.CDS.1989) or (ERR1022420.contigs.RAST.CDS.1501 or ERR1022420.contigs.RAST.CDS.3879 or ERR1022420.contigs.RAST.CDS.1992 or ERR1022420.contigs.RAST.CDS.4059 or ERR1022420.contigs.RAST.CDS.6396 or ERR1022420.contigs.RAST.CDS.3864) or (ERR1022420.contigs.RAST.CDS.1366 or ERR1022420.contigs.RAST.CDS.1211 or ERR1022420.contigs.RAST.CDS.5030 or ERR1022420.contigs.RAST.CDS.5851 or ERR1022420.contigs.RAST.CDS.4725 or ERR1022420.contigs.RAST.CDS.704 or ERR1022420.contigs.RAST.CDS.1210 or ERR1022420.contigs.RAST.CDS.5014 or ERR1022420.contigs.RAST.CDS.7799 or ERR1022420.contigs.RAST.CDS.1212 or ERR1022420.contigs.RAST.CDS.5384 or ERR1022420.contigs.RAST.CDS.4856 or ERR1022420.contigs.RAST.CDS.3924)

14. L-alanyl-L-leucine transport via ABC system
   L-alanyl-L-leucine [extracellular space] + ATP [cytosol] + H2O [cytosol] => ADP [cytosol] + L-alanyl-L-leucine [cytosol] + H+ [cytosol] + phosphate [cytosol]
   Genes: (ERR1022420.contigs.RAST.CDS.5059 or ERR1022420.contigs.RAST.CDS.5389 or ERR1022420.contigs.RAST.CDS.1362 or ERR1022420.contigs.RAST.CDS.3875 or ERR1022420.contigs.RAST.CDS.3928 or ERR1022420.contigs.RAST.CDS.5388 or ERR1022420.contigs.RAST.CDS.7801 or ERR1022420.contigs.RAST.CDS.5852 or ERR1022420.contigs.RAST.CDS.6400 or ERR1022420.contigs.RAST.CDS.1206 or ERR1022420.contigs.RAST.CDS.4721 or ERR1022420.contigs.RAST.CDS.5031 or ERR1022420.contigs.RAST.CDS.4859 or ERR1022420.contigs.RAST.CDS.5060) or (ERR1022420.contigs.RAST.CDS.7803 or ERR1022420.contigs.RAST.CDS.5033 or ERR1022420.contigs.RAST.CDS.4723 or ERR1022420.contigs.RAST.CDS.5854 or ERR1022420.contigs.RAST.CDS.1208 or ERR1022420.contigs.RAST.CDS.1364) or (ERR1022420.contigs.RAST.CDS.3927 or ERR1022420.contigs.RAST.CDS.1989 or ERR1022420.contigs.RAST.CDS.7802 or ERR1022420.contigs.RAST.CDS.5387 or ERR1022420.contigs.RAST.CDS.1363 or ERR1022420.contigs.RAST.CDS.4855 or ERR1022420.contigs.RAST.CDS.5853 or ERR1022420.contigs.RAST.CDS.1207 or ERR1022420.contigs.RAST.CDS.6399 or ERR1022420.contigs.RAST.CDS.3876 or ERR1022420.contigs.RAST.CDS.5032 or ERR1022420.contigs.RAST.CDS.4722) or (ERR1022420.contigs.RAST.CDS.4059 or ERR1022420.contigs.RAST.CDS.1992 or ERR1022420.contigs.RAST.CDS.6396 or ERR1022420.contigs.RAST.CDS.3864 or ERR1022420.contigs.RAST.CDS.3879 or ERR1022420.contigs.RAST.CDS.1501) or (ERR1022420.contigs.RAST.CDS.3924 or ERR1022420.contigs.RAST.CDS.4856 or ERR1022420.contigs.RAST.CDS.1212 or ERR1022420.contigs.RAST.CDS.5384 or ERR1022420.contigs.RAST.CDS.7799 or ERR1022420.contigs.RAST.CDS.704 or ERR1022420.contigs.RAST.CDS.1210 or ERR1022420.contigs.RAST.CDS.5014 or ERR1022420.contigs.RAST.CDS.5851 or ERR1022420.contigs.RAST.CDS.4725 or ERR1022420.contigs.RAST.CDS.5030 or ERR1022420.contigs.RAST.CDS.1366 or ERR1022420.contigs.RAST.CDS.1211)

15. L-alanyl-L-threonine transport via ABC system
   L-alanyl-L-threonine [extracellular space] + ATP [cytosol] + H2O [cytosol] => ADP [cytosol] + L-alanyl-L-threonine [cytosol] + H+ [cytosol] + phosphate [cytosol]
   Genes: (ERR1022420.contigs.RAST.CDS.5059 or ERR1022420.contigs.RAST.CDS.5389 or ERR1022420.contigs.RAST.CDS.1362 or ERR1022420.contigs.RAST.CDS.3875 or ERR1022420.contigs.RAST.CDS.3928 or ERR1022420.contigs.RAST.CDS.5388 or ERR1022420.contigs.RAST.CDS.7801 or ERR1022420.contigs.RAST.CDS.5852 or ERR1022420.contigs.RAST.CDS.6400 or ERR1022420.contigs.RAST.CDS.1206 or ERR1022420.contigs.RAST.CDS.4721 or ERR1022420.contigs.RAST.CDS.5031 or ERR1022420.contigs.RAST.CDS.4859 or ERR1022420.contigs.RAST.CDS.5060) or (ERR1022420.contigs.RAST.CDS.4723 or ERR1022420.contigs.RAST.CDS.5854 or ERR1022420.contigs.RAST.CDS.1208 or ERR1022420.contigs.RAST.CDS.1364 or ERR1022420.contigs.RAST.CDS.7803 or ERR1022420.contigs.RAST.CDS.5033) or (ERR1022420.contigs.RAST.CDS.1207 or ERR1022420.contigs.RAST.CDS.3876 or ERR1022420.contigs.RAST.CDS.6399 or ERR1022420.contigs.RAST.CDS.4722 or ERR1022420.contigs.RAST.CDS.5032 or ERR1022420.contigs.RAST.CDS.1989 or ERR1022420.contigs.RAST.CDS.5387 or ERR1022420.contigs.RAST.CDS.7802 or ERR1022420.contigs.RAST.CDS.4855 or ERR1022420.contigs.RAST.CDS.1363 or ERR1022420.contigs.RAST.CDS.5853 or ERR1022420.contigs.RAST.CDS.3927) or (ERR1022420.contigs.RAST.CDS.3879 or ERR1022420.contigs.RAST.CDS.1501 or ERR1022420.contigs.RAST.CDS.4059 or ERR1022420.contigs.RAST.CDS.1992 or ERR1022420.contigs.RAST.CDS.6396 or ERR1022420.contigs.RAST.CDS.3864) or (ERR1022420.contigs.RAST.CDS.1210 or ERR1022420.contigs.RAST.CDS.704 or ERR1022420.contigs.RAST.CDS.5014 or ERR1022420.contigs.RAST.CDS.5851 or ERR1022420.contigs.RAST.CDS.4725 or ERR1022420.contigs.RAST.CDS.5030 or ERR1022420.contigs.RAST.CDS.1211 or ERR1022420.contigs.RAST.CDS.1366 or ERR1022420.contigs.RAST.CDS.4856 or ERR1022420.contigs.RAST.CDS.3924 or ERR1022420.contigs.RAST.CDS.1212 or ERR1022420.contigs.RAST.CDS.5384 or ERR1022420.contigs.RAST.CDS.7799)

16. Alanine-Sodium symporter
   L-alanine [extracellular space] + Sodium [extracellular space] <=> L-alanine [cytosol] + Sodium [cytosol]
   Genes: ERR1022420.contigs.RAST.CDS.3436

17. Allatoin transport in via proton symport
   Allantoin [extracellular space] + H+ [extracellular space] <=> Allantoin [cytosol] + H+ [cytosol]
   Genes: ERR1022420.contigs.RAST.CDS.2017 or ERR1022420.contigs.RAST.CDS.739

18. arbutin transport via PEP:Pyr PTS
   Arbutin [extracellular space] + Phosphoenolpyruvate [cytosol] => Arbutin 6-phosphate [cytosol] + Pyruvate [cytosol]
   Genes: unknown genes and ERR1022420.contigs.RAST.CDS.2388

19. L-arabinose transport via ABC system, EC 3.6.3.17
   L-arabinose [extracellular space] + ATP [cytosol] + H2O [cytosol] => ADP [cytosol] + L-arabinose [cytosol] + H+ [cytosol] + phosphate [cytosol]
   Genes: ERR1022420.contigs.RAST.CDS.3262 or ERR1022420.contigs.RAST.CDS.3835 or ERR1022420.contigs.RAST.CDS.288

20. arsenobetaine transport in via ABC system
   Arsenobetaine [extracellular space] + ATP [cytosol] + H2O [cytosol] => ADP [cytosol] + Arsenobetaine [cytosol] + H+ [cytosol] + phosphate [cytosol]
   Genes: ERR1022420.contigs.RAST.CDS.518 and ERR1022420.contigs.RAST.CDS.518 and unknown gene

21. arsenite transport via diffusion
   arsenite [extracellular space] <=> arsenite [cytosol]
   Genes: ERR1022420.contigs.RAST.CDS.869

22. Arsenate transport via permease
   arsenate [extracellular space] <=> arsenate [cytosol]
   Genes: ERR1022420.contigs.RAST.CDS.869

23. L-aspartate reversible transport via proton symport
   L-aspartate [extracellular space] + H+ [extracellular space] <=> L-aspartate [cytosol] + H+ [cytosol]

24. Transport of (R)-3-hydroxybutanoate [extraorganism-cytosol](passive)
   (R)-3-hydroxybutyrate [extracellular space] <=> (R)-3-hydroxybutyrate [cytosol]
   Genes: ERR1022420.contigs.RAST.CDS.3784 or ERR1022420.contigs.RAST.CDS.3666 or ERR1022420.contigs.RAST.CDS.5447 or ERR1022420.contigs.RAST.CDS.4807 or ERR1022420.contigs.RAST.CDS.1655 or ERR1022420.contigs.RAST.CDS.1187 or ERR1022420.contigs.RAST.CDS.4133 or ERR1022420.contigs.RAST.CDS.2981 or ERR1022420.contigs.RAST.CDS.5808 or ERR1022420.contigs.RAST.CDS.5814 or ERR1022420.contigs.RAST.CDS.3249

25. Biotin transport via ABC system
   ATP [cytosol] + Biotin [extracellular space] + H2O [cytosol] => ADP [cytosol] + Biotin [cytosol] + H+ [cytosol] + phosphate [cytosol]
   Genes: ERR1022420.contigs.RAST.CDS.2157 or ERR1022420.contigs.RAST.CDS.7290

26. butanesulfonate transport via ABC system
   ATP [cytosol] + butanesulfonate [extracellular space] + H2O [cytosol] => ADP [cytosol] + butanesulfonate [cytosol] + H+ [cytosol] + phosphate [cytosol]
   Genes: unknown genes and ERR1022420.contigs.RAST.CDS.823

27. Butyrate Transport via Proton Symport, Reversible
   Butyrate [extracellular space] + H+ [extracellular space] <=> Butyrate [cytosol] + H+ [cytosol]
   Genes: ERR1022420.contigs.RAST.CDS.2547 or ERR1022420.contigs.RAST.CDS.2370 or ERR1022420.contigs.RAST.CDS.2546 or ERR1022420.contigs.RAST.CDS.5826 or ERR1022420.contigs.RAST.CDS.6375

28. Calcium transport via proton antiport, irreversible
   calcium(2+) [extracellular space] + H+ [cytosol] => calcium(2+) [cytosol] + H+ [extracellular space]

29. Cob(1)alamin transport via ABC system, EC 3.6.3.33
   ATP [cytosol] + Cob(I)alamin [extracellular space] + H2O [cytosol] => ADP [cytosol] + Cob(I)alamin [cytosol] + H+ [cytosol] + phosphate [cytosol]
   Genes: unknown gene and (ERR1022420.contigs.RAST.CDS.2624 or ERR1022420.contigs.RAST.CDS.1343 or ERR1022420.contigs.RAST.CDS.7163 or ERR1022420.contigs.RAST.CDS.4543) and (ERR1022420.contigs.RAST.CDS.2623 or ERR1022420.contigs.RAST.CDS.1218) and (ERR1022420.contigs.RAST.CDS.1344 or ERR1022420.contigs.RAST.CDS.2625 or ERR1022420.contigs.RAST.CDS.4544)

30. Cob(II)alamin transport via ABC system
   ATP [cytosol] + Cob(II)alamin [extracellular space] + H2O [cytosol] => ADP [cytosol] + Cob(II)alamin [cytosol] + H+ [cytosol] + phosphate [cytosol]
   Genes: (ERR1022420.contigs.RAST.CDS.1218 or ERR1022420.contigs.RAST.CDS.2623) and (ERR1022420.contigs.RAST.CDS.1344 or ERR1022420.contigs.RAST.CDS.2625 or ERR1022420.contigs.RAST.CDS.4544) and (ERR1022420.contigs.RAST.CDS.1343 or ERR1022420.contigs.RAST.CDS.7163 or ERR1022420.contigs.RAST.CDS.2624 or ERR1022420.contigs.RAST.CDS.4543)

31. cadmium transport out via ABC system, EC 3.6.3.3, 3.6.3.46
   ATP [cytosol] + Cadmium [cytosol] + H2O [cytosol] => ADP [cytosol] + Cadmium [extracellular space] + H+ [cytosol] + phosphate [cytosol]
   Genes: ERR1022420.contigs.RAST.CDS.2043 or ERR1022420.contigs.RAST.CDS.4822 or ERR1022420.contigs.RAST.CDS.3470 or ERR1022420.contigs.RAST.CDS.546 or ERR1022420.contigs.RAST.CDS.7910 or ERR1022420.contigs.RAST.CDS.2948 or ERR1022420.contigs.RAST.CDS.2774 or ERR1022420.contigs.RAST.CDS.2169 or ERR1022420.contigs.RAST.CDS.7145

32. L-cysteinylglycine transport via ABC system
   ATP [cytosol] + L-cysteinylglycine [extracellular space] + H2O [cytosol] => ADP [cytosol] + L-cysteinylglycine [cytosol] + H+ [cytosol] + phosphate [cytosol]
   Genes: (ERR1022420.contigs.RAST.CDS.5389 or ERR1022420.contigs.RAST.CDS.5059 or ERR1022420.contigs.RAST.CDS.1362 or ERR1022420.contigs.RAST.CDS.3875 or ERR1022420.contigs.RAST.CDS.3928 or ERR1022420.contigs.RAST.CDS.5388 or ERR1022420.contigs.RAST.CDS.7801 or ERR1022420.contigs.RAST.CDS.5852 or ERR1022420.contigs.RAST.CDS.4721 or ERR1022420.contigs.RAST.CDS.6400 or ERR1022420.contigs.RAST.CDS.1206 or ERR1022420.contigs.RAST.CDS.5031 or ERR1022420.contigs.RAST.CDS.4859 or ERR1022420.contigs.RAST.CDS.5060) or (ERR1022420.contigs.RAST.CDS.1364 or ERR1022420.contigs.RAST.CDS.5854 or ERR1022420.contigs.RAST.CDS.1208 or ERR1022420.contigs.RAST.CDS.4723 or ERR1022420.contigs.RAST.CDS.5033 or ERR1022420.contigs.RAST.CDS.7803) or (ERR1022420.contigs.RAST.CDS.4855 or ERR1022420.contigs.RAST.CDS.1363 or ERR1022420.contigs.RAST.CDS.5853 or ERR1022420.contigs.RAST.CDS.1989 or ERR1022420.contigs.RAST.CDS.7802 or ERR1022420.contigs.RAST.CDS.5387 or ERR1022420.contigs.RAST.CDS.6399 or ERR1022420.contigs.RAST.CDS.3876 or ERR1022420.contigs.RAST.CDS.5032 or ERR1022420.contigs.RAST.CDS.4722 or ERR1022420.contigs.RAST.CDS.1207 or ERR1022420.contigs.RAST.CDS.3927) or (ERR1022420.contigs.RAST.CDS.1501 or ERR1022420.contigs.RAST.CDS.3879 or ERR1022420.contigs.RAST.CDS.4059 or ERR1022420.contigs.RAST.CDS.1992 or ERR1022420.contigs.RAST.CDS.6396 or ERR1022420.contigs.RAST.CDS.3864) or (ERR1022420.contigs.RAST.CDS.1366 or ERR1022420.contigs.RAST.CDS.1211 or ERR1022420.contigs.RAST.CDS.704 or ERR1022420.contigs.RAST.CDS.1210 or ERR1022420.contigs.RAST.CDS.5014 or ERR1022420.contigs.RAST.CDS.5030 or ERR1022420.contigs.RAST.CDS.5851 or ERR1022420.contigs.RAST.CDS.4725 or ERR1022420.contigs.RAST.CDS.1212 or ERR1022420.contigs.RAST.CDS.5384 or ERR1022420.contigs.RAST.CDS.7799 or ERR1022420.contigs.RAST.CDS.3924 or ERR1022420.contigs.RAST.CDS.4856)

33. CO2 Transporter via Diffusion
   CO2 [extracellular space] <=> CO2 [cytosol]

34. cobalt transport in/out via permease (no H+)
   Co2+ [cytosol] <=> Co2+ [extracellular space]
   Genes: ERR1022420.contigs.RAST.CDS.5096 or ERR1022420.contigs.RAST.CDS.4772 or ERR1022420.contigs.RAST.CDS.1000

35. chromate transport out via proton antiport
   chromate [cytosol] + H+ [extracellular space] <=> chromate [extracellular space] + H+ [cytosol]
   Genes: ERR1022420.contigs.RAST.CDS.4661 or ERR1022420.contigs.RAST.CDS.3236 or ERR1022420.contigs.RAST.CDS.3705 or ERR1022420.contigs.RAST.CDS.3704

36. cytosine transport in via proton symport
   cytosine [extracellular space] + H+ [extracellular space] => cytosine [cytosol] + H+ [cytosol]
   Genes: ERR1022420.contigs.RAST.CDS.2017 or ERR1022420.contigs.RAST.CDS.739

37. Crotono-betaine ABC transport
   ATP [cytosol] + crotonobetaine [extracellular space] + H2O [cytosol] => ADP [cytosol] + crotonobetaine [cytosol] + H+ [cytosol] + phosphate [cytosol]
   Genes: ERR1022420.contigs.RAST.CDS.518 and unknown gene and ERR1022420.contigs.RAST.CDS.518

38. Fatty acid (dodecanoate) transport via facilitated irreversible diffusion
   laurate [extracellular space] <=> laurate [cytosol]

39. Deoxyribose transport via ABC system
   ATP [cytosol] + 2-deoxy-D-ribose [extracellular space] + H2O [cytosol] => ADP [cytosol] + 2-deoxy-D-ribose [cytosol] + H+ [cytosol] + phosphate [cytosol]
   Genes: ERR1022420.contigs.RAST.CDS.5116 and (ERR1022420.contigs.RAST.CDS.806 or ERR1022420.contigs.RAST.CDS.5113) and (ERR1022420.contigs.RAST.CDS.5112 or ERR1022420.contigs.RAST.CDS.5821 or ERR1022420.contigs.RAST.CDS.843 or ERR1022420.contigs.RAST.CDS.807) and unknown gene

40. Ethanolamine transport in via proton symport
   Ethanolamine [extracellular space] + H+ [extracellular space] => Ethanolamine [cytosol] + H+ [cytosol]
   Genes: ERR1022420.contigs.RAST.CDS.4972 or ERR1022420.contigs.RAST.CDS.2281 or ERR1022420.contigs.RAST.CDS.752

41. ethanesulfonate transport via ABC system
   ATP [cytosol] + ethanesulfonate [extracellular space] + H2O [cytosol] => ADP [cytosol] + ethanesulfonate [cytosol] + H+ [cytosol] + phosphate [cytosol]
   Genes: unknown genes and ERR1022420.contigs.RAST.CDS.823

42. ethanol reversible transport via proton symport
   Ethanol [extracellular space] + H+ [extracellular space] <=> Ethanol [cytosol] + H+ [cytosol]

43. iron (II) transport via ABC system
   ATP [cytosol] + Fe2+ [extracellular space] + H2O [cytosol] => ADP [cytosol] + Fe2+ [cytosol] + H+ [cytosol] + phosphate [cytosol]
   Genes: ERR1022420.contigs.RAST.CDS.2753 or ERR1022420.contigs.RAST.CDS.2025 or ERR1022420.contigs.RAST.CDS.2944 or ERR1022420.contigs.RAST.CDS.3869 or ERR1022420.contigs.RAST.CDS.5220 or ERR1022420.contigs.RAST.CDS.4247 or ERR1022420.contigs.RAST.CDS.3450 or ERR1022420.contigs.RAST.CDS.3443